Heme biosynthesis in Pyrodictium delaneyi Su06

Genome GCF_001412615.1 (Crenarchaeota); 8 of 14 orthologous groups present.

- GlnS, Glutamyl-tRNA synthetase (COG0008; EC 6.1.1.17): Pyrde_RS10190 (WP_231656747.1, 591 aa)
- HemA, Glutamyl-tRNA reductase (COG0373; EC 1.2.1.70): Pyrde_RS03910 (WP_055408382.1, 461 aa)
- HemL, Glutamate-1-semialdehyde aminotransferase (COG0001; EC 5.4.3.8): Pyrde_RS07935 (WP_055409720.1, 428 aa)
- HemB, Delta-aminolevulinic acid dehydratase (porphobilinogen synthase) (COG0113; EC 4.2.1.24): Pyrde_RS00210 (WP_055407195.1, 338 aa)
- HemC, Porphobilinogen deaminase (COG0181; EC 2.5.1.61): Pyrde_RS07930 (WP_055409715.1, 302 aa)
- HemD, Uroporphyrinogen-III synthase (COG1587; EC 4.2.1.75): Pyrde_RS07920 (WP_055409713.1, 247 aa)
- HemN, Coproporphyrinogen III oxidase, SAM-dependent (COG0635; EC 1.3.98.3): Pyrde_RS04275 (WP_055408506.1, 439 aa)
- CysG2, Siroheme synthase (precorrin-2 oxidase/ferrochelatase domain) (COG1648; EC 1.3.1.76): Pyrde_RS00985 (WP_143522186.1, 249 aa)
Not found in this genome: HemE (COG0407), HemF (COG0408), FldA (COG0716), HemY (COG1232), HemJ (COG1981), HemH (COG0276)
